Organism: Aegilops tauschii
Source: MapMan bin assignment (PLAZA 5.0)

NADPH:cytochrome reductase (2):
AET2Gv21111200, AET5Gv20839200

MapMan bin: Cell wall organisation > lignin > monolignol biosynthesis > Cyt-P450 hydroxylase electron supply
Identifier: 21.6.1.10
Parent bin: Cell wall organisation > lignin > monolignol biosynthesis
Child terms with annotated genes: Cell wall organisation > lignin > monolignol biosynthesis > Cyt-P450 hydroxylase electron supply > NADPH:cytochrome P450 reductase (CPR) (2)
